Folate biosynthesis in Janthinobacterium sp. B9-8
Subsystem of KBase model GCF_000969645.2, a genome-scale metabolic model of Janthinobacterium sp. B9-8. It holds 15 reactions and 13 genes.
The model file names no subsystems; reactions are grouped by the subsystem or pathway that their identifiers have in BiGG, VMH, KEGG or MetaCyc, so a group may be only a fragment of its pathway.

- NADH + H+ + Dihydrobiopterin <-> NAD + Tetrahydrobiopterin in the cytosol. 5,6,7,8-tetrahydrobiopterin:NAD+ oxidoreductase (EC 1.5.1.34, 1.6.99.7), encoded by VN23_RS16265. KEGG R01793.
- NADPH + H+ + Dihydrobiopterin <-> NADP + Tetrahydrobiopterin in the cytosol. 5,6,7,8-tetrahydrobiopterin:NADP+ oxidoreductase (EC 1.5.1.34), encoded by VN23_RS16265. KEGG R01794.
- L-Glutamine + Chorismate <-> L-Glutamate + ADC in the cytosol. chorismate:L-glutamine aminotransferase (EC 2.6.1.85), encoded by VN23_RS03980 or VN23_RS03980 or VN23_RS14890. KEGG R01716.
- ATP + L-Glutamate + Dihydropteroate -> ADP + Phosphate + H+ + Dihydrofolate in the cytosol. 7,8-dihydropteroate:L-glutamate ligase (ADP-forming) (EC 6.3.2.12, 6.3.2.17), encoded by VN23_RS06805. KEGG R02237.
- ATP + L-Glutamate + Tetrahydrofolate -> ADP + Phosphate + H+ + THF-L-glutamate in the cytosol. Tetrahydrofolate:L-glutamate gamma-ligase (ADP-forming) (EC 6.3.2.17), encoded by VN23_RS06805. KEGG R00942.
- ADC -> Pyruvate + H+ + ABEE in the cytosol. 4-amino-4-deoxychorismate pyruvate-lyase (EC 4.1.3.38), encoded by VN23_RS14885. KEGG R05553.
- ABEE + 2-Amino-4-hydroxy-6-hydroxymethyl-7-8-dihydropteridinediphosphate -> PPi + H+ + Dihydropteroate in the cytosol. 2-amino-4-hydroxy-6-hydroxymethyl-7,8-dihydropteridine-diphosphate:4-aminobenzoate 2-amino-4-hydroxydihydropteridine-6-methenyltransferase (EC 2.5.1.15), encoded by VN23_RS13120. KEGG R03067.
- ABEE + 6-hydroxymethyl dihydropterin <-> H2O + Dihydropteroate in the cytosol. 2-amino-4-hydroxy-6-hydroxymethyl-7,8-dihydropteridine:4-aminobenzoate 2-amino-4-hydroxydihydropteridine-6-methenyltransferase (EC 2.5.1.15), encoded by VN23_RS13120. KEGG R03066.
- H2O + GTP -> Formamidopyrimidine nucleoside triphosphate in the cytosol. GTP 8,9-hydrolase (EC 3.5.4.16), encoded by VN23_RS20825. KEGG R00428.
- H2O + Formamidopyrimidine nucleoside triphosphate <-> Formate + H+ + 2,5-Diaminopyrimidine nucleoside triphosphate in the cytosol. formamidopyrimidine nucleoside triphosphate amidohydrolase (EC 3.5.4.16), encoded by VN23_RS20825. KEGG R05046.
- 2,5-Diaminopyrimidine nucleoside triphosphate <-> 2,5-Diamino-6-(5'-triphosphoryl-3',4'-trihydroxy-2'-oxopentyl)- amino-4-oxopyrimidine in the cytosol. 2,5-Diaminopyrimidine nucleoside triphosphate mutase (EC 3.5.4.16), encoded by VN23_RS20825. KEGG R05048.
- 2,5-Diamino-6-(5'-triphosphoryl-3',4'-trihydroxy-2'-oxopentyl)- amino-4-oxopyrimidine -> H2O + 7,8-Dihydroneopterin 3'-triphosphate in the cytosol. 2-Amino-4-hydroxy-6-(erythro-1,2,3-trihydroxypropyl) dihydropteridine triphosphate hydrolase (EC 3.5.4.16), encoded by VN23_RS20825. KEGG R04639.
- 3 H2O + 7,8-Dihydroneopterin 3'-triphosphate -> 3 Phosphate + 3 H+ + Dihydroneopterin in the cytosol. 2-Amino-4-hydroxy-6-(erythro-1,2,3-trihydroxypropyl) dihydropteridine triphosphate phosphohydrolase (alkaline optimum) (EC 3.1.3.1), encoded by VN23_RS12075 and VN23_RS12080 and VN23_RS14840 and VN23_RS10480. KEGG R04620.
- Dihydroneopterin <-> Glycolaldehyde + 6-hydroxymethyl dihydropterin in the cytosol. 2-amino-4-hydroxy-6-(D-erythro-1,2,3-trihydroxypropyl)-7,8-dihydropteridine glycolaldehyde-lyase (EC 4.1.2.25), encoded by VN23_RS03060. KEGG R03504.
- ATP + 6-hydroxymethyl dihydropterin <-> AMP + H+ + 2-Amino-4-hydroxy-6-hydroxymethyl-7-8-dihydropteridinediphosphate in the cytosol. ATP:2-amino-4-hydroxy-6-hydroxymethyl-7,8-dihydropteridine 6'-pyrophosphotransferase (EC 2.7.6.3), encoded by VN23_RS00075. KEGG R03503.